Organism: Mus musculus (translated from human by orthology)
Modification: phosphorylation
Evidence: text mining, prediction, high-throughput screens or automatic expansion of pathway diagrams; not curated as such by hand; the effect may be indirect

Proteins and sites reported downstream:
1. Gsk3a: Ser21 [REACH; PMID 23940567]
2. Gsk3b: Ser9 [REACH; PMID 23940567]; Ser21 [REACH; PMID 23940567]

Upstream protein: Tpsg1